Organism: Ferrovibrio terrae. Proteins placed by automatic annotation (unreviewed entries).

Sub-pathway: 5-aminolevulinate from glycine
Step 1 of 1: 5-aminolevulinate synthase (EC 2.3.1.37). Genes: hemA (FNB15_11665, A0A516H279)
  succinyl-CoA + glycine + H(+) = 5-aminolevulinate + CO2 + CoA [RHEA:12921]

Sub-pathway: coproporphyrinogen-III from 5-aminolevulinate
Step 1 of 4: porphobilinogen synthase (EC 4.2.1.24). Genes: hemB (FNB15_16440, A0A516H4T1)
  2 5-aminolevulinate = porphobilinogen + 2 H2O + H(+) [RHEA:24064]
Step 2 of 4: hydroxymethylbilane synthase (EC 2.5.1.61). Genes: hemC (FNB15_05910, A0A516GZ88)
  4 porphobilinogen + H2O = hydroxymethylbilane + 4 NH4(+) [RHEA:13185]
Step 3 of 4: uroporphyrinogen-III synthase (EC 4.2.1.75). Genes: FNB15_05905 (A0A516GZA2)
  hydroxymethylbilane = uroporphyrinogen III + H2O [RHEA:18965]
Step 4 of 4: uroporphyrinogen decarboxylase (EC 4.1.1.37). Genes: hemE (FNB15_06380, A0A516GZG3)
  uroporphyrinogen III + 4 H(+) = coproporphyrinogen III + 4 CO2 [RHEA:19865]

Sub-pathway: protoporphyrinogen-IX from coproporphyrinogen-III (O2 route)
Step 1 of 1: coproporphyrinogen oxidase (EC 1.3.3.3). Genes: hemF (FNB15_12825, A0A516H2U9)
  coproporphyrinogen III + O2 + 2 H(+) = protoporphyrinogen IX + 2 CO2 + 2 H2O [RHEA:18257]

Sub-pathway: protoporphyrin-IX from protoporphyrinogen-IX
Step 1 of 1. Genes: hemJ (FNB15_06395, A0A516GZI2)
  protoporphyrinogen IX + 3 A = protoporphyrin IX + 3 AH2 [RHEA:62000]

Pathway: protoporphyrin-IX biosynthesis (porphyrin-containing compound metabolism) in Ferrovibrio terrae.
